EMBL GEMs Novosphingobium tardaugens NBRC 16725: Methionine Metabolism
Organism: Novosphingobium tardaugens NBRC 16725
13 reactions and 12 genes.
The model file names no subsystems; reactions are grouped by the subsystem or pathway that their identifiers have in BiGG, VMH, KEGG or MetaCyc, so a group may be only a fragment of its pathway.

1. Adenosylhomocysteinase, EC 3.3.1.1
   S-Adenosyl-L-homocysteine + H2O <-> Adenosine + L-Homocysteine  (cytosol)
   Genes: WP_084619934.1

2. Methionine synthase, EC 2.1.1.13
   5-Methyltetrahydrofolate + L-Homocysteine -> H+ + L-Methionine + 5,6,7,8-Tetrahydrofolate  (cytosol)
   Genes: WP_021689624.1

3. Methionine adenosyltransferase, EC 2.5.1.6
   ATP + H2O + L-Methionine -> S-Adenosyl-L-methionine + Phosphate + Diphosphate  (cytosol)
   Genes: WP_021689343.1

4. Methionine oxidation (spontaneous)
   Hydrogen peroxide + L-Methionine -> H2O + L-Methionine Sulfoxide  (cytosol)
   Genes: none (spontaneous)

5. L-methionine-S-oxide reductase, EC 1.8.4.14
   L-Methionine Sulfoxide + Reduced thioredoxin -> H2O + L-Methionine + Oxidized thioredoxin  (cytosol)
   Genes: (WP_021689288.1 and WP_021691621.1) or (WP_021691621.1 and WP_040714642.1)

6. Methionine oxidation 2 (spontaneous)
   Hydrogen peroxide + L-Methionine -> H2O + L-methionine-R-sulfoxide  (cytosol)
   Genes: none (spontaneous)

7. L-methionine-R-sulfoxide reductase, EC 1.8.4.14
   L-methionine-R-sulfoxide + Reduced thioredoxin -> H2O + L-Methionine + Oxidized thioredoxin  (cytosol)
   Genes: WP_021691631.1 or (WP_021689288.1 and WP_021691631.1) or (WP_021691631.1 and WP_040714642.1)

8. METS, EC 2.1.1.13
   5-Methyltetrahydrofolate + L-Homocysteine -> L-Methionine + 5,6,7,8-Tetrahydrofolate  (cytosol)
   Genes: WP_021689624.1

9. Homoserine O trans acetylase, EC 2.3.1.31
   Acetyl-CoA + L-Homoserine <-> Coenzyme A + O Acetyl L homoserine  (cytosol)
   Genes: WP_021691636.1 and WP_021691638.1

10. O acetylhomoserine  thiol  lyase, EC 2.5.1.49
   Hydrogen sulfide + O Acetyl L homoserine -> Acetate + H+ + L-Homocysteine  (cytosol)
   Genes: WP_021688946.1

11. Homoserine O-succinyltransferase, EC 2.3.1.46
   L-Homoserine + Succinyl-CoA -> Coenzyme A + O-Succinyl-L-homoserine  (cytosol)

12. O-succinylhomoserine lyase (L-cysteine), EC 2.5.1.48
   L-Cysteine + O-Succinyl-L-homoserine -> L-Cystathionine + H+ + Succinate  (cytosol)
   Genes: WP_021691695.1

13. Cystathionine b-lyase, EC 4.4.1.8
   L-Cystathionine + H2O -> L-Homocysteine + Ammonium + Pyruvate  (cytosol)
   Genes: WP_021690409.1